Archaeal ribosomal proteins in Dolosigranulum pigrum KPL3911

Genome GCF_017655965.1 (Bacilli); 1 of 33 orthologous groups present.

- Rpl7Ae, Ribosomal protein L7Ae (RNA K-turn-binding protein) (COG1358): FE337_RS04355 (WP_004636299.1, 101 aa)
Not found in this genome: RPP1A (COG2058), RPL13 (COG4352), RPL14A (COG2163), RPL15A (COG1632), RPL18A (COG1727), RPL19A (COG2147), RPL20A (COG2157), RPL21A (COG2139), RPL24A (COG2075), RPL30E (COG1911), RPL31A (COG2097), Rpl32e (COG1717), RPL34A (COG2174), Rpl35A (COG2451), RPL43A (COG1997), RPL37A (COG2126), RPL39 (COG2167), RPL40A (COG1552), RPL42A (COG1631), RPS3A (COG1890), RPS4A (COG1471), RPS6A (COG2125), RPS8A (COG2007), RPS17A (COG1383), RPS19A (COG2238), RPS24A (COG2004), RPS25 (COG4901), RPS26B (COG4830), RPS27ae (COG1998), RPS27A (COG2051), RPS28A (COG2053), RPS30 (COG4919)
